Type III secretion system in Methylobacterium nodulans ORS 2060

Genome GCF_000022085.1 (Alphaproteobacteria); 5 of 37 orthologous groups present.

- MltE, Lytic murein transglycosylase or regulatory protein (may contain LysM/invasin domain), includes type III secretion system proteins IagB/IpgF/YsaH (COG0741): MNOD_RS01560 (WP_015927071.1, 372 aa), MNOD_RS07135 (WP_015928171.1, 760 aa), MNOD_RS13395 (WP_015929440.1, 342 aa), MNOD_RS16680 (WP_198157611.1, 1093 aa), MNOD_RS24250 (WP_015931600.1, 291 aa), MNOD_RS38235 (WP_244424870.1, 328 aa), MNOD_RS43060 (WP_015929189.1, 249 aa)
- SctL, Flagellar biosynthesis/Type III secretion system stator protein FliH/YscL/OrgB/HrpE, SctL family (COG1317): MNOD_RS28665 (WP_015932477.1, 212 aa)
- SctN, Flagellar biosynthesis/Type III secretion system ATPase FliI/YscN/InvC/EscN, SctN family (COG1157): MNOD_RS17085 (WP_015930186.1, 453 aa)
- SctQ, Flagellar biosynthesis/Type III secretion system protein FliN/YscQ/SpaO/HrcQ, SctQ family (COG1886): MNOD_RS28670 (WP_015932478.1, 116 aa), MNOD_RS29760 (WP_015932680.1, 101 aa)
- YopM, Type III secretion system effector YopM, contains leucine-rich repeats (COG4886): MNOD_RS13315 (WP_015929424.1, 437 aa)
Not found in this genome: FlgN (COG3418), LcrH (COG6021), LcrQ (COG6030), SctA (COG6009), SctB (COG6010), SctD (COG6011), SctE (COG5613), SctF (COG6012), SctG (COG3126), SctI (COG6013), SctJ (COG4669), SctK (COG6014), SctO (COG6015), SctP (COG6016), SctR (COG4790), SctS (COG4794), SctT (COG4791), SctU (COG4792), SctV (COG4789), SctW (COG6017), SycN (COG6023), TyeA (COG6024), YlqH (COG2257), YopE (COG6025), YopH (COG5599), YopP (COG6026), YopR (COG6028), YopT (COG6029), YscB (COG6020), YscE (COG6019), YscG (COG6018), YscX (COG6022)
